Organism: Shigella boydii CDC 3083-94. Proteins placed by automatic annotation (unreviewed entries).

Member: UDP-N-acetylmuramate L-alanyl-gamma-D-glutamyl-meso-2,6-diaminoheptanedioate ligase (EC 6.3.2.45). Genes: mpl (SbBS512_E4851, B2TZ11)
  UDP-N-acetyl-alpha-D-muramate + L-alanyl-gamma-D-glutamyl-meso-2,6-diaminopimelate + ATP = UDP-N-acetyl-alpha-D-muramoyl-L-alanyl-gamma-D-glutamyl-meso-2,6-diaminopimelate + ADP + phosphate + H(+) [RHEA:29563]

Pathway: peptidoglycan recycling (cell wall biogenesis) in Shigella boydii CDC 3083-94.
